Vitamin B6 metabolism in Weissella confusa LBAE C39 2
Subsystem of AGORA2 Weissella confusa LBAE C39 2, a genome-scale metabolic model of Weissella confusa LBAE C39 2, version 2.01. It holds 5 reactions and 4 genes.

- D-Erythrose 4-phosphate + H2O + NAD+ <-> 4-Phospho-D-erythronate + 2 H+ + NADH in the cytosol. Erythrose 4-phosphate dehydrogenase (EC 1.2.1.72), encoded by 1127131.3.1769.peg.
- 4-Phospho-D-erythronate + NAD+ <-> H+ + NADH + 2-Oxo-3-hydroxy-4-phosphobutanoate in the cytosol. Erythronate 4-phosphate (4per) dehydrogenase (EC 1.1.1.290), encoded by 1127131.3.708_4.peg.
- ATP + Pyridoxamine -> ADP + H+ + Pyridoxamine 5-phosphate in the cytosol. Pyridoxamine Kinase (EC 2.7.1.35), encoded by g.24438.CDS.698.
- ATP + Pyridoxal -> ADP + H+ + Pyridoxal 5-phosphate in the cytosol. Pyridoxal Kinase (EC 2.7.1.35), encoded by 1127131.3.193_12.peg.
- ATP + Pyridoxine -> ADP + H+ + Pyridoxine 5-phosphate in the cytosol. Pyridoxine Kinase (EC 2.7.1.35), encoded by g.24438.CDS.698.

Genes: 1127131.3.1769.peg, 1127131.3.708_4.peg, g.24438.CDS.698, 1127131.3.193_12.peg